1,4-dihydroxy-2-naphthoate biosynthesis in Mycobacteroides chelonae

Class: Quinol/quinone metabolism. Proteins placed by automatic annotation (unreviewed entries).

Sub-pathway: 1,4-dihydroxy-2-naphthoate from chorismate
Step 2 of 7: 2-succinyl-5-enolpyruvyl-6-hydroxy-3-cyclohexene-1-carboxylic-acid synthase (EC 2.2.1.9). Genes: menD (BKG84_16280, A0A1S1LJX6)
  isochorismate + 2-oxoglutarate + H(+) = 5-enolpyruvoyl-6-hydroxy-2-succinyl-cyclohex-3-ene-1-carboxylate + CO2 [RHEA:25593]
Step 4 of 7: o-succinylbenzoate synthase (EC 4.2.1.113). Genes: menC (BKG84_16270, A0A1S1LIS5)
  (1R,6R)-6-hydroxy-2-succinyl-cyclohexa-2,4-diene-1-carboxylate = 2-succinylbenzoate + H2O [RHEA:10196]
Step 6 of 7: 1,4-dihydroxy-2-naphthoyl-CoA synthase (EC 4.1.3.36). Genes: menB (BKG84_16225, A0A1S1MA49)
  2-succinylbenzoyl-CoA + H(+) = 1,4-dihydroxy-2-naphthoyl-CoA + H2O [RHEA:26562]
